Potri.012G060300 targets
Populus trichocarpa, PlantRegMap

Method: promoter motif matches that lie in conserved elements or pass the FunTFBS conservation filter

Targets with a functional binding site (FunTFBS) (17):
Potri.001G295300, Potri.001G310100, Potri.001G444400, Potri.004G047100, Potri.004G099300, Potri.004G120300, Potri.005G206700, Potri.005G218600, Potri.005G251600, Potri.006G231200, Potri.008G061700, Potri.011G158100, Potri.014G169200, Potri.014G169300, Potri.015G086000, Potri.016G113700, Potri.019G031900

Targets with a motif in a conserved element (94):
Potri.001G041800, Potri.001G066400, Potri.001G081500, Potri.001G174300, Potri.001G399200, Potri.001G404100, Potri.002G033300, Potri.002G052400, Potri.004G014800, Potri.004G051600, Potri.004G061500, Potri.004G158800, Potri.004G164400, Potri.005G003100, Potri.005G063300, Potri.005G081000, Potri.005G196100, Potri.005G206200, Potri.005G255500, Potri.006G017500, Potri.006G030400, Potri.006G037100, Potri.006G044600, Potri.006G067600, Potri.006G087700,
Potri.006G158300, Potri.006G180100, Potri.006G205000, Potri.006G276300, Potri.006G276400, Potri.007G020000, Potri.007G032900, Potri.007G043100, Potri.007G092700, Potri.007G105900, Potri.008G067300, Potri.008G081000, Potri.008G101200, Potri.008G146500, Potri.008G189100, Potri.009G052500, Potri.009G059800, Potri.009G087500, Potri.009G122300, Potri.010G005000, Potri.010G008200, Potri.010G038100, Potri.010G053600, Potri.010G065600, Potri.010G119700,
Potri.010G158800, Potri.010G173100, Potri.010G175300, Potri.010G202400, Potri.010G242300, Potri.011G003800, Potri.011G070900, Potri.011G112200, Potri.011G137900, Potri.011G165600, Potri.012G005800, Potri.012G060300, Potri.012G068800, Potri.012G106600, Potri.012G116300, Potri.012G119800, Potri.013G035700, Potri.013G080000, Potri.013G085300, Potri.013G131600, Potri.014G037000, Potri.014G104300, Potri.014G175600, Potri.015G052500, Potri.015G084400,
Potri.016G027600, Potri.016G035400, Potri.016G089800, Potri.016G136100, Potri.017G031900, Potri.017G033900, Potri.017G072800, Potri.017G082000, Potri.017G138900, Potri.018G065200, Potri.018G079800, Potri.018G081700, Potri.018G102500, Potri.018G147200, Potri.019G104700, Potri.T066800, Potri.T091100, Potri.T122900, Potri.T161200
